beta-Alanine metabolism in Campylobacter massiliensis
Subsystem of 2762557.3 (emmamglass/ProbioticsAndWomensHealth), a genome-scale metabolic model of Campylobacter massiliensis. It holds 4 reactions and 6 genes.
The model file names no subsystems; reactions are grouped by the subsystem or pathway that their identifiers have in BiGG, VMH, KEGG or MetaCyc, so a group may be only a fragment of its pathway.
Gene identifiers with a prefix, such as crx:CRECT_0108, appear to be sequence matches in KEGG and can belong to other species.

reaction | equation | compartment | EC | gene rule | PMID
L-Aspartate 1-Carboxy-Lyase (Beta-Alanine-Forming) | L-Aspartate + H+ => beta-Alanine + CO2 | cytosol | 4.1.1.11, 4.1.1.15 | crx:CRECT_0108 or hey:MWE_1561 | -
3-aminopropanal:NAD+ oxidoreductase | 3-Aminopropanal + H2O + NAD <=> NADH + 2 H+ + beta-Alanine | cytosol | 1.2.1.-, 1.2.1.19, 1.2.1.3 | sld:T261_0279 or crx:CRECT_2215 | -
Pantoate:Beta-Alanine Ligase (Amp-Forming) | ATP + beta-Alanine + Pantoate => PPi + AMP + 2 H+ + PAN | cytosol | 6.3.2.1 | crx:CRECT_1743 | -
Malonyl-CoA Decarboxylase | H+ + Malonyl-CoA => CO2 + Acetyl-CoA | cytosol | 4.1.1.9 | sme:SMa0151 | -

Genes: crx:CRECT_0108, hey:MWE_1561, sld:T261_0279, crx:CRECT_2215, sme:SMa0151, crx:CRECT_1743